AGORA2 Cohnella laeviribosi DSM 21336: Folate metabolism
Organism: Cohnella laeviribosi DSM 21336
21 reactions and 14 genes.

- chorismate + L-glutamine => 4-amino-4-deoxychorismate + L-glutamate in the cytosol. 4-amino-4-deoxychorismate synthase (EC 2.6.1.85), encoded by F560_RS0112315 or F560_RS0112320. MetaNetX MNXR30623.
- 4-amino-4-deoxychorismate => 4-Aminobenzoate + H+ + Pyruvate in the cytosol. 4-aminobenzoate synthase (EC 4.1.3.38), encoded by F560_RS0112310. MetaNetX MNXR467.
- 2-Amino-4-hydroxy-6-hydroxymethyl-7,8-dihydropteridine + 4-Aminobenzoate => Dihydropteroate + H2O in the cytosol. dihydropteroate synthase (EC 2.5.1.15), encoded by F560_RS0112305. MetaNetX MNXR1587.
- ATP + Dihydropteroate + L-glutamate => ADP + 7,8-Dihydrofolate + H+ + phosphate in the cytosol. dihydrofolate synthase (EC 6.3.2.12), encoded by F560_RS0103760 and F560_RS0103760. MetaNetX MNXR32670.
- 7,8-Dihydrofolate + NADP+ <=> Folate + NADPH in the cytosol. dihydrofolate reductase (EC 1.5.1.3), encoded by F560_RS0116005. MetaNetX MNXR2269.
- 7,8-Dihydrofolate + H+ + NADPH <=> NADP+ + 5,6,7,8-Tetrahydrofolate in the cytosol. Dihydrofolate Reductase (EC 1.5.1.3), encoded by F560_RS0116005. Rhea 15012; KEGG R00939; MetaNetX MNXR97401.
- ATP + L-glutamate + 5,6,7,8-Tetrahydrofolate => ADP + H+ + phosphate + Tetrahydrofolyl-[Glu](2) in the cytosol. TetrahydrofolateL-glutamate gamma-ligase (ADP-forming) (EC 6.3.2.17), encoded by F560_RS0103760 and F560_RS0103760. MetaNetX MNXR82872.
- 2-Amino-4-hydroxy-6-hydroxymethyl-7,8-dihydropteridine diphosphate + 4-Aminobenzoate => Dihydropteroate + Diphosphate in the cytosol. dihydropteroate synthase (EC 2.5.1.15), encoded by F560_RS0112305. MetaNetX MNXR69004.
- 10-Formyltetrahydrofolate + ATP + 4 L-glutamate => 10-formyltetrahydrofolate-[Glu](5) + ADP + 3 H2O + H+ + phosphate in the cytosol. Folylpolyglutamate Synthetase (10Fthf) (EC 6.3.2.17), encoded by F560_RS0103760 and F560_RS0103760. MetaNetX MNXR81305.
- meso-2,6-Diaminoheptanedioate + H2O + NADP+ <=> H+ + L-2-Amino-6-oxopimelate + NADPH + Ammonium in the cytosol. Meso-diaminopimelate D-dehydrogenase (EC 1.4.1.16), encoded by F560_RS0112045. MetaNetX MNXR93769.
- Dihydroneopterin => 2-Amino-4-hydroxy-6-hydroxymethyl-7,8-dihydropteridine + glycolaldehyde in the cytosol. dihydroneopterin aldolase (EC 4.1.2.25), encoded by F560_RS0112300. MetaNetX MNXR1567.
- 2-Amino-4-hydroxy-6-hydroxymethyl-7,8-dihydropteridine + ATP => 2-Amino-4-hydroxy-6-hydroxymethyl-7,8-dihydropteridine diphosphate + AMP + H+ in the cytosol. 2-amino-4-hydroxy-6-hydroxymethyldihydropteridine diphosphokinase (EC 2.7.6.3), encoded by F560_RS0112295. MetaNetX MNXR55638.
- 5-formyltetrahydrofolate(2-) + ATP => ADP + 5,10-Methenyltetrahydrofolate + phosphate in the cytosol. 5-Formethyltetrahydrofolate Cyclo-Ligase (EC 6.3.3.2), encoded by F560_RS23295. Rhea 10491; KEGG R02301; MetaNetX MNXR99668.
- H2O + 5,10-Methenyltetrahydrofolate <=> 10-Formyltetrahydrofolate + H+ in the cytosol. Methenyltetrahydrofolate Cyclohydrolase (EC 3.5.4.9), encoded by F560_RS0118480 and F560_RS0118480. Rhea 23703; KEGG R01655; MetaNetX MNXR101748.
- 10-Formyltetrahydrofolate + H2O => Formate + H+ + 5,6,7,8-Tetrahydrofolate in the cytosol. formyltetrahydrofolate deformylase (EC 3.5.1.10), encoded by F560_RS0111180. MetaNetX MNXR2317.
- 5,10-Methylenetetrahydrofolate + NADP+ <=> 5,10-Methenyltetrahydrofolate + NADPH in the cytosol. Methylenetetrahydrofolate Dehydrogenase (NADP) (EC 1.5.1.5), encoded by F560_RS0118480 and F560_RS0118480. Rhea 22815; KEGG R01220; MetaNetX MNXR101749.
- 5-Methyltetrahydrofolate + NADP+ <=> 2 H+ + 5,10-Methylenetetrahydrofolate + NADPH in the cytosol. methylenetetrahydrofolate reductase NADPH2 (EC 1.5.1.20), encoded by F560_RS0100070. MetaNetX MNXR3645.
- GTP + H2O => Formamidopyrimidine nucleoside triphosphate in the cytosol. GTP 7, 8-8, 9-Dihydrolase (EC 3.5.4.16), encoded by F560_RS0110235. MetaNetX MNXR2834.
- Formamidopyrimidine nucleoside triphosphate + H2O => 2,5-Diaminopyrimidine nucleoside triphosphate + Formate + H+ in the cytosol. Formamidopyrimidine Nucleoside Triphosphate 7, 8-8, 9-Dihydrolase (EC 3.5.4.16), encoded by F560_RS0110235. MetaNetX MNXR85297.
- 2,5-Diaminopyrimidine nucleoside triphosphate => 2,5-Diamino-6-(5-triphosphoryl-3,4-trihydroxy-2-oxopentyl)- amino-4-oxopyrimidine in the cytosol. GTP 7, 8-8, 9-Dihydrolase (EC 3.5.4.16), encoded by F560_RS0110235. MetaNetX MNXR74388.
- 7,8-dihydroneopterin 3-triphosphate(4-) + H2O => 2,5-Diamino-6-(5-triphosphoryl-3,4-trihydroxy-2-oxopentyl)- amino-4-oxopyrimidine in the cytosol. 2-Amino-4-Hydroxy-6- (Erythro-1, 2, 3-Trihydroxypropyl) Dihydropteridine Triphosphate 7, 8-8, 9-Dihydrolase (EC 3.5.4.16), encoded by F560_RS0110235. MetaNetX MNXR74304.

Genes: F560_RS0112310, F560_RS0112315, F560_RS0112320, F560_RS0112045, F560_RS0116005, F560_RS0103760, F560_RS0112300, F560_RS0112305, F560_RS23295, F560_RS0111180, F560_RS0112295, F560_RS0100070, F560_RS0118480, F560_RS0110235